AGORA2 Salinibacterium amurskyense DSM 16400: Aminosugar metabolism
Organism: Salinibacterium amurskyense DSM 16400
10 reactions and 11 genes.

1. N-Acetylglucosamine-6-Phosphate Deacetylase, EC 3.5.1.25
   N-acetyl-D-glucosamine 6-phosphate(2-) + H2O → Acetate + D-Glucosamine 6-phosphate  (cytosol)
   Genes: CLV85_RS04065

2. Glucosamine-6-Phosphate Deaminase, EC 3.5.99.6
   D-Glucosamine 6-phosphate + H2O → D-Fructose 6-phosphate + Ammonium  (cytosol)
   Genes: CLV85_RS04045

3. Glutamine-Fructose-6-Phosphate Transaminase, EC 2.6.1.16
   D-Fructose 6-phosphate + L-glutamine → D-Glucosamine 6-phosphate + L-glutamate  (cytosol)
   Genes: CLV85_RS03680

4. Hexosaminidase, EC 3.2.1.52
   N,N-diacetylchitobiose + H2O ⇌ 2 N-acetyl-D-glucosamine  (cytosol)
   Genes: CLV85_RS06630

5. UDP-N-Acetylglucosamine Diphosphorylase, EC 2.7.7.23
   N-Acetyl-D-glucosamine 1-phosphate + H+ + UTP → Diphosphate + UDP-N-acetyl-alpha-D-glucosamine(2-)  (cytosol)
   Genes: CLV85_RS10910 and CLV85_RS10910

6. UDP-N-acetylglucosamine 2-epimerase, EC 5.1.3.14
   UDP-N-acetyl-alpha-D-glucosamine(2-) ⇌ UDP-N-acetyl-D-mannosamine  (cytosol)

7. beta-1,4-N-acetylmannosaminyltransferase, EC 2.4.1.187
   UDP-N-acetyl-D-mannosamine + Undecaprenyl diphospho N-acetyl-glucosamine ⇌ N-Acetyl-beta-D-mannosaminyl-1,4-N-acetyl-D- glucosaminyldiphosphoundecaprenol + H+ + UDP  (cytosol)

8. UDP-N-acetyl-D-mannosamine oxidoreductase, EC 1.1.1.336
   H2O + 2 NAD+ + UDP-N-acetyl-D-mannosamine → 3 H+ + 2 NADH + UDP-N-acetyl-D-mannosaminouronate  (cytosol)

9. UDP-N-Acetylglucosamine 4-Epimerase, EC 5.1.3.7
   UDP-N-acetyl-alpha-D-glucosamine(2-) ⇌ UDP-N-acetyl-D-galactosamine(2-)  (cytosol)
   Genes: CLV85_RS04910 or CLV85_RS09115 or CLV85_RS04815 or CLV85_RS10705 or CLV85_RS12110

10. UDP-N-acetylglucosamine 1-carboxyvinyltransferase (EC 2.5.1.7)
   Phosphoenolpyruvate + UDP-N-acetyl-alpha-D-glucosamine(2-) ⇌ phosphate + UDP-N-acetyl-3-O-(1-carboxyvinyl)-D-glucosamine  (cytosol)
   Genes: CLV85_RS05420

Genes: CLV85_RS04065, CLV85_RS06630, CLV85_RS04045, CLV85_RS03680, CLV85_RS04910, CLV85_RS09115, CLV85_RS04815, CLV85_RS10705, CLV85_RS12110, CLV85_RS05420, CLV85_RS10910